Regulation of actin cytoskeleton - Opisthocomus hoazin (hoatzin)
KEGG pathway oha04810
Organism: Opisthocomus hoazin (hoatzin) (Eukaryotes > Animals > Birds > other Neoaves)
Derived from the reference map by orthology, which does not show that the pathway is active here.
Class: Cellular Processes > Cell motility

Interactions and regulation (reference wiring, genes placed by orthology)
  1-Acyl-sn-glycerol 3-phosphate activates LPAR1 group (LPAR1, LPAR2, LPAR4, LPAR5, 104339118 [LPAR5]).
  LPAR1 group activates GNA12/GNA13.
  GNA12/GNA13 activates ARHGEF12.
  ARHGEF12 activates RHOA.
  F2 activates F2R.
  F2R activates GNA12/GNA13.
  C5 group (C5, C6, C7, C8A, C8B, C9) activates AKT1/AKT3/AKT2.
  AKT1/AKT3/AKT2 activates RGCC by phosphorylation.
  RGCC activates RHOA.
  CXCR4 activates GNA12/GNA13.

Genes
  LPAR1 (104338359): lysophosphatidic acid receptor 1 isoform X1 [K04289]
  LPAR2 (104335142): lysophosphatidic acid receptor 2 [K04291]
  LPAR4 (104332241): lysophosphatidic acid receptor 4 [K04275]
  LPAR5 (104327286): LOW QUALITY PROTEIN: lysophosphatidic acid receptor 5 [K08390]
  104339118: LOW QUALITY PROTEIN: lysophosphatidic acid receptor 5-like [K08390]
  CXCR4 (104333267): C-X-C chemokine receptor type 4 [K04189]
  F2 (104328094): prothrombin [K01313; EC 3.4.21.5]
  F2R (104336027): proteinase-activated receptor 1 [K03914]
  GNA12 (104331208): LOW QUALITY PROTEIN: guanine nucleotide-binding protein subunit alpha-12 [K04346]
  GNA13 (104329923): guanine nucleotide-binding protein subunit alpha-13 [K04639]
  ARHGEF12 (104336430): LOW QUALITY PROTEIN: rho guanine nucleotide exchange factor 12 [K07532]
  RHOA (104338436): transforming protein RhoA [K04513]
  C5 (104335133): complement C5 [K03994]
  C6 (104337763): LOW QUALITY PROTEIN: complement component C6 [K03995]
  C7 (104337688): complement component C7 [K03996]
  C8A (104328019): complement component C8 alpha chain [K03997]
  C8B (104328030): complement component C8 beta chain [K03998]
  C9 (104337760): complement component C9 [K04000]
  AKT1 (104335294): RAC-alpha serine/threonine-protein kinase [K04456; EC 2.7.11.1]
  AKT3 (104336332): RAC-gamma serine/threonine-protein kinase isoform X1 [K04456; EC 2.7.11.1]
  AKT2 (104336356): RAC-beta serine/threonine-protein kinase isoform X1 [K04456; EC 2.7.11.1]
  RGCC (104336983): regulator of cell cycle RGCC [K26108]
  INS (104330120): insulin [K04526]
  EGF (104327240): pro-epidermal growth factor [K04357]
  FGF1 (104327497): fibroblast growth factor 1 isoform X1 [K18496]
  FGF3 (104330758): fibroblast growth factor 3 [K04358]
  FGF6 (104333008): fibroblast growth factor 6 [K04358]
  FGF7 (104334600): fibroblast growth factor 7 [K04358]
  FGF20 (104334932): fibroblast growth factor 20 [K04358]
  FGF9 (104337298): fibroblast growth factor 9 [K04358]
  FGF10 (104337698): fibroblast growth factor 10 [K04358]
  FGF18 (104338321): fibroblast growth factor 18 [K04358]
  FGF16 (104339110): fibroblast growth factor 16 [K04358]
  FGF4 (104330759): fibroblast growth factor 19 [K22603]
  FGF23 (104333009): fibroblast growth factor 23 [K22428]
  PDGFA (104329111): platelet-derived growth factor subunit [K04359]
  PDGFB (104329862): platelet-derived growth factor subunit [K17386]
  PDGFC (104331666): platelet-derived growth factor [K05450]
